Tryptophan metabolism - Dokdonella aquatica MW10
KEGG pathway daqt00380
Organism: Dokdonella aquatica MW10 (Prokaryotes > Bacteria > other Gammaproteobacteria > Lysobacterales)
Derived from the reference map by orthology, which does not show that the pathway is active here.
Only part of this genome's gene assignments is listed here.
Class: Metabolism > Amino acid metabolism

Reactions
- 2-Oxoadipate => Glutaryl-CoA. 2-Oxoadipate + CoA + NAD+ <=> Glutaryl-CoA + CO2 + NADH + H+ (R01933, EC 1.2.1.-). Catalysed by dihydrolipoyl dehydrogenase: lpdA (ACQQ2N_20975).
